A KEGG organism pathway
Organism: Thauera chlorobenzoica (Prokaryotes > Bacteria > Betaproteobacteria > Thauera)
The steps and any description are KEGG's general ones. This genome's genes are matched to them by orthology.

[Reaction sequence 1]
1) Pantothenate => D-4'-Phosphopantothenate. ATP + Pantothenate <=> ADP + D-4'-Phosphopantothenate (R03018, EC 2.7.1.33). Catalysed by type III pantothenate kinase: Tchl_0542.
2) D-4'-Phosphopantothenate => (R)-4'-Phosphopantothenoyl-L-cysteine. CTP + D-4'-Phosphopantothenate + L-Cysteine <=> CMP + Diphosphate + (R)-4'-Phosphopantothenoyl-L-cysteine (R04231, EC 6.3.2.5). Catalysed by phosphopantothenoylcysteine decarboxylase / phosphopantothenate---cysteine ligase: Tchl_3242.
3) (R)-4'-Phosphopantothenoyl-L-cysteine => Pantetheine 4'-phosphate. (R)-4'-Phosphopantothenoyl-L-cysteine <=> Pantetheine 4'-phosphate + CO2 (R03269, EC 4.1.1.36). Catalysed by phosphopantothenoylcysteine decarboxylase / phosphopantothenate---cysteine ligase: Tchl_3242.
4) Pantetheine 4'-phosphate <=> Dephospho-CoA. ATP + Pantetheine 4'-phosphate <=> Diphosphate + Dephospho-CoA (R03035, EC 2.7.7.3). Catalysed by pantetheine-phosphate adenylyltransferase: Tchl_0579.
5) Dephospho-CoA => CoA. ATP + Dephospho-CoA <=> ADP + CoA (R00130, EC 2.7.1.24). Catalysed by dephospho-CoA kinase: Tchl_0539.

[Reaction sequence 2 (genes listed for only part of it)]
1) L-Valine <=> 3-Methyl-2-oxobutanoic acid. L-Valine + 2-Oxoglutarate <=> 3-Methyl-2-oxobutanoic acid + L-Glutamate (R01214, EC 2.6.1.42). Catalysed by branched-chain amino acid aminotransferase: Tchl_3287.
2) 3-Methyl-2-oxobutanoic acid => 2-Dehydropantoate. 5,10-Methylenetetrahydrofolate + 3-Methyl-2-oxobutanoic acid + H2O <=> Tetrahydrofolate + 2-Dehydropantoate (R01226, EC 2.1.2.11). Catalysed by 3-methyl-2-oxobutanoate hydroxymethyltransferase: Tchl_1967.
3) 2-Dehydropantoate <=> (R)-Pantoate. (R)-Pantoate + NADP+ <=> 2-Dehydropantoate + NADPH + H+ (R02472, EC 1.1.1.169). Catalysed by 2-dehydropantoate 2-reductase: Tchl_1329.
4) New starting compound: L-Aspartate => beta-Alanine. Reaction R00489. No gene is listed for this step.
5) (R)-Pantoate + beta-Alanine => Pantothenate. ATP + (R)-Pantoate + beta-Alanine <=> AMP + Diphosphate + Pantothenate (R02473, EC 6.3.2.1). Catalysed by pantoate--beta-alanine ligase: Tchl_1966.

[Further reactions]
- CoA + Apo-[acyl-carrier protein] => Acyl-carrier protein + Adenosine 3',5'-bisphosphate. CoA + Apo-[acyl-carrier protein] <=> Adenosine 3',5'-bisphosphate + Acyl-carrier protein (R01625, EC 2.7.8.7). Catalysed by holo-[acyl-carrier protein] synthase: Tchl_2408.
- Pyruvate => (S)-2-Acetolactate. (S)-2-Acetolactate + CO2 <=> 2 Pyruvate (R00226, EC 2.2.1.6). Catalysed by acetolactate synthase I/II/III large subunit: Tchl_1093, Tchl_1959, Tchl_3370; acetolactate synthase I/III small subunit: Tchl_1958, Tchl_3369.
- (S)-2-Acetolactate => (R)-2,3-Dihydroxy-3-methylbutanoate. (R)-2,3-Dihydroxy-3-methylbutanoate + NADP+ <=> (S)-2-Acetolactate + NADPH + H+ (R04439, EC 1.1.1.86). Catalysed by ketol-acid reductoisomerase: Tchl_1957.
- (R)-2,3-Dihydroxy-3-methylbutanoate => 3-Methyl-2-oxobutanoic acid. (R)-2,3-Dihydroxy-3-methylbutanoate <=> 3-Methyl-2-oxobutanoic acid + H2O (R04441, EC 4.2.1.9). Catalysed by dihydroxy-acid dehydratase: Tchl_1663.
- Pantetheine => Pantetheine 4'-phosphate. ATP + Pantetheine <=> ADP + Pantetheine 4'-phosphate (R02971, EC 2.7.1.33). Catalysed by type III pantothenate kinase: Tchl_0542.
- N-((R)-Pantothenoyl)-L-cysteine => (R)-4'-Phosphopantothenoyl-L-cysteine. ATP + N-((R)-Pantothenoyl)-L-cysteine <=> ADP + (R)-4'-Phosphopantothenoyl-L-cysteine (R04391, EC 2.7.1.33). Catalysed by type III pantothenate kinase: Tchl_0542.

[Compounds on the reference map, across all species]
CoA; Pyruvate; L-Aspartate; Adenosine 3',5'-bisphosphate; L-Cysteine; beta-Alanine; Uracil; 3-Methyl-2-oxobutanoic acid; L-Valine; Acyl-carrier protein; 5,6-Dihydrouracil; (R)-Pantoate; Spermine; Pantetheine; Pantothenate; Dephospho-CoA; 2-Dehydropantoate; (R)-4-Dehydropantoate; (R)-3,3-Dimethylmalate; Pantetheine 4'-phosphate; 3-Ureidopropionate; D-4'-Phosphopantothenate; Apo-[acyl-carrier protein]; N-((R)-Pantothenoyl)-L-cysteine; (R)-2,3-Dihydroxy-3-methylbutanoate; (R)-4'-Phosphopantothenoyl-L-cysteine; 3-Aminopropanal; Pantothenol; (S)-2-Acetolactate; (R)-4-Phosphopantoate

Name of this pathway: Pantothenate and CoA biosynthesis - Thauera chlorobenzoica
KEGG pathway tcl00770
Class: Metabolism > Metabolism of cofactors and vitamins

[Modules complete in this genome]
- Valine/isoleucine biosynthesis, pyruvate => valine / 2-oxobutanoate => isoleucine (M00019)
- Coenzyme A biosynthesis, pantothenate => CoA (M00120)

[Related pathways]
- Glycolysis / Gluconeogenesis; Pyrimidine metabolism; Alanine, aspartate and glutamate metabolism; Cysteine and methionine metabolism; Arginine and proline metabolism; beta-Alanine metabolism; Propanoate metabolism
